GMP biosynthesis in Corticibacter populi

Class: Purine metabolism. Proteins placed by automatic annotation (unreviewed entries).

Sub-pathway: GMP from XMP (L-Gln route)
Step 1 of 1: GMP synthase (glutamine-hydrolyzing) (EC 6.3.5.2). Genes: guaA (D8I35_11080, A0A3M6QRQ3)
  XMP + L-glutamine + ATP + H2O = GMP + L-glutamate + AMP + diphosphate + 2 H(+) [RHEA:11680]
